Organism: Calypte anna. Proteins placed by automatic annotation (unreviewed entries).

Sub-pathway: acetoacetyl-CoA from succinyl-CoA
Step 1 of 1: 3-oxoacid CoA-transferase (EC 2.8.3.5). Genes: N300_07429 (A0A091HXC9)
  a 3-oxo acid + succinyl-CoA = a 3-oxoacyl-CoA + succinate [RHEA:24564]
  acetoacetate + succinyl-CoA = acetoacetyl-CoA + succinate [RHEA:25480]

Pathway: succinyl-CoA degradation (ketone metabolism) in Calypte anna.
